158841.3 (emmamglass/ProbioticsAndWomensHealth): Transport
Organism: Leminorella richardii
38 reactions.
The model file names no subsystems; reactions are grouped by the subsystem or pathway that their identifiers have in BiGG, VMH, KEGG or MetaCyc, so a group may be only a fragment of its pathway.

reaction | equation | compartment | EC | gene rule | PMID
nitrite Reductase (Menaquinole-8, periplasm) | H+ [extracellular] + Nitrite [extracellular] + 3 Menaquinol 8 [extracellular] → 3 Menaquinone 8 [cytosol] + 2 H2O [cytosol] + NH3 [cytosol] | several | - | - | -
Tetrathionate Reductase | Tetrathionate [extracellular] + Menaquinol 8 [extracellular] ⇌ 2 H2S2O3 [cytosol] + Menaquinone 8 [cytosol] | several | - | - | -
Pantothenate transport via diffusion (extracellular to periplasm) | PAN [extracellular] ⇌ PAN [cytosol] | several | - | - | -
Chloride/Proton Antiport | 2 Cl- [extracellular] + H+ [extracellular] ⇌ H+ [cytosol] + 2 Cl- [cytosol] | several | - | - | -
Riboflavin permease | Riboflavin [extracellular] ⇌ Riboflavin [cytosol] | several | - | - | -
Rxnbwi-115367.Ce | Co2+ [extracellular] + H2O [extracellular] + ATP [cytosol] ⇌ ADP [cytosol] + Phosphate [cytosol] + H+ [cytosol] + Co2+ [cytosol] | several | - | - | -
Monosaccharide-Transporting Atpase | Thyminose [extracellular] + H2O [extracellular] + ATP [cytosol] → ADP [cytosol] + Phosphate [cytosol] + H+ [cytosol] + Thyminose [cytosol] | several | 3.6.3.17 | - | -
JM_Cre_733 | Oxaloacetate [extracellular] + Citrate [extracellular] + H+ [extracellular] ⇌ Oxaloacetate [cytosol] + H+ [cytosol] + Citrate [cytosol] | several | - | - | -
calcium efflux  via ABC system | H2O [extracellular] + ATP [cytosol] + Ca2+ [extracellular] ⇌ ADP [cytosol] + Phosphate [cytosol] + Ca2+ [cytosol] + H+ [cytosol] | several | 3.6.3.-, 3.6.3.8, 7.2.2.h | - | -
Nonpolar-Amino-Acid-Transporting Atpase | H2O [extracellular] + ATP [cytosol] + L-Tryptophan [extracellular] → ADP [cytosol] + Phosphate [cytosol] + L-Tryptophan [cytosol] + H+ [cytosol] | several | 3.6.3.22 | - | -
Abc-Type Manganese Permease Complex | Mn2+ [extracellular] + H2O [extracellular] + ATP [cytosol] ⇌ Mn2+ [cytosol] + ADP [cytosol] + Phosphate [cytosol] + H+ [cytosol] | several | 3.6.3.35, 3.A.1.15.-, 7.2.2.c | - | -
Oxaloacetate Decarboxylase (na pump) | Oxaloacetate [extracellular] + H+ [extracellular] + 2 Na+ [extracellular] ⇌ CO2 [cytosol] + Pyruvate [cytosol] + 2 Na+ [cytosol] | several | - | - | -
Pyridoxine active transporter | Pyridoxol [extracellular] + H2O [cytosol] + ATP [cytosol] → ADP [cytosol] + Phosphate [cytosol] + H+ [cytosol] + Pyridoxol [cytosol] | several | - | - | -
Nonpolar-Amino-Acid-Transporting Atpase | L-Proline [extracellular] + H2O [extracellular] + ATP [cytosol] → ADP [cytosol] + Phosphate [cytosol] + H+ [cytosol] + L-Proline [cytosol] | several | 3.6.3.22 | - | -
Light_rxn_2 | 3 Phosphate [extracellular] + 3 ADP [cytosol] + 14 H+ [extracellular] ⇌ 3 H2O [cytosol] + 3 ATP [cytosol] + 11 H+ [cytosol] | several | - | - | -
Cotransport of L-phenylalanine and H+ | 2 L-Phenylalanine [extracellular] + 2 H+ [extracellular] ⇌ 2 L-Phenylalanine [cytosol] + 2 H+ [cytosol] | several | - | - | -
Cotransport of L-methionine and H+ | 2 L-Methionine [extracellular] + 2 H+ [extracellular] ⇌ 2 L-Methionine [cytosol] + 2 H+ [cytosol] | several | - | - | -
Mg2+-Importing Atpase | H2O [extracellular] + ATP [cytosol] + Mg [extracellular] → ADP [cytosol] + Phosphate [cytosol] + H+ [cytosol] + Mg [cytosol] | several | 3.6.3.2, 7.2.2.m | - | -
TRANS-RXN-227.cm | Citrulline [extracellular] ⇌ Citrulline [cytosol] | several | - | - | -
ATP phosphohydrolase (polar-amino-acid-importing) | H2O [extracellular] + ATP [cytosol] + L-Tyrosine [extracellular] → ADP [cytosol] + Phosphate [cytosol] + H+ [cytosol] + L-Tyrosine [cytosol] | several | 3.6.3.21 | - | -
Cotransport of L-leucine and H+ | 2 H+ [extracellular] + 2 L-Leucine [extracellular] ⇌ 2 H+ [cytosol] + 2 L-Leucine [cytosol] | several | - | - | -
adenosine transport via diffusion (extracellular to periplasm) | Adenosine [extracellular] ⇌ Adenosine [cytosol] | several | - | - | -
Thiamine Transport Via Abc System | Thiamin [extracellular] + H2O [extracellular] + ATP [cytosol] → ADP [cytosol] + Phosphate [cytosol] + H+ [cytosol] + Thiamin [cytosol] | several | 7.6.2.p | - | -
Folate Transport (Plasma Membrane) | Folate [extracellular] ⇌ Folate [cytosol] | several | - | - | -
Biotin ABC transporter | BIOT [extracellular] + H2O [extracellular] + ATP [cytosol] → ADP [cytosol] + Phosphate [cytosol] + H+ [cytosol] + BIOT [cytosol] | several | - | - | -
Nonpolar-Amino-Acid-Transporting Atpase | L-Valine [extracellular] + H2O [extracellular] + ATP [cytosol] → ADP [cytosol] + Phosphate [cytosol] + H+ [cytosol] + L-Valine [cytosol] | several | 3.6.3.22 | - | -
Light_rxn_1 | 2 NADPH [cytosol] + O2 [cytosol] + 14 H+ [cytosol] → 2 H2O [extracellular] + 2 NADP [cytosol] + 12 H+ [extracellular] | several | - | - | -
Cotransport of L-alanine and H+ | 2 L-Alanine [extracellular] + 2 H+ [extracellular] ⇌ 2 L-Alanine [cytosol] + 2 H+ [cytosol] | several | - | - | -
aspartate-glutamate peroxisomal shuttle | L-Glutamate [extracellular] + L-Aspartate [extracellular] ⇌ L-Glutamate [cytosol] + L-Aspartate [cytosol] | several | - | - | -
Trans-Rxnbwi-115637.Ce.Maizeexp.Thr_Thr | H+ [extracellular] + L-Threonine [extracellular] ⇌ H+ [cytosol] + L-Threonine [cytosol] | several | - | - | -
sodium independent glutamine/arginine exchange | L-Arginine [extracellular] + L-Glutamine [extracellular] ⇌ L-Arginine [cytosol] + L-Glutamine [cytosol] | several | - | - | -
Trans-Rxnbwi-115362.Ce.Maizeexp.Asn_Asn | L-Asparagine [extracellular] ⇌ L-Asparagine [cytosol] | several | - | - | -
Cotransport of L-serine and H+ | 2 L-Serine [extracellular] + 2 H+ [extracellular] ⇌ 2 L-Serine [cytosol] + 2 H+ [cytosol] | several | - | - | -
Cotransport of L-glycine and H+ | 2 Glycine [extracellular] + 2 H+ [extracellular] ⇌ 2 Glycine [cytosol] + 2 H+ [cytosol] | several | - | - | -
Trans-Rxnbwi-115637.Ce.Maizeexp.Ile_Ile | H+ [extracellular] + L-Isoleucine [extracellular] ⇌ H+ [cytosol] + L-Isoleucine [cytosol] | several | - | - | -
Cotransport of L-cysteine and H+ | 2 H+ [extracellular] + 2 L-Cysteine [extracellular] ⇌ 2 H+ [cytosol] + 2 L-Cysteine [cytosol] | several | - | - | -
L-lysine transport via diffusion (extracellular to periplasm) | L-Lysine [extracellular] ⇌ L-Lysine [cytosol] | several | - | - | -
Cotransport of L-histidine and H+ | 2 H+ [extracellular] + 2 L-Histidine [extracellular] ⇌ 2 H+ [cytosol] + 2 L-Histidine [cytosol] | several | - | - | -